Organism: Cynoglossus semilaevis. Proteins placed by automatic annotation (unreviewed entries).

Member. Genes: ENSCSEG00000021183.1 (A0A3P8X014)
  1D-myo-inositol 3,4-bisphosphate + H2O = 1D-myo-inositol 3-phosphate + phosphate [RHEA:43388]
Member. Genes: ENSCSEG00000004293.1 (A0A3P8UXU4), ENSCSEG00000006311.1 (A0A3P8V5R8)
  1D-myo-inositol 3,4-bisphosphate + H2O = 1D-myo-inositol 3-phosphate + phosphate [RHEA:43388]
  1D-myo-inositol 1,3,4-trisphosphate + H2O = 1D-myo-inositol 1,3-bisphosphate + phosphate [RHEA:43392]
Member. Genes: ENSCSEG00000004293.1 (A0A3P8UWA5), ENSCSEG00000006311.1 (A0A3P8VC52)
  1D-myo-inositol 1,3,4-trisphosphate + H2O = 1D-myo-inositol 1,3-bisphosphate + phosphate [RHEA:43392]
  1D-myo-inositol 3,4-bisphosphate + H2O = 1D-myo-inositol 3-phosphate + phosphate [RHEA:43388]

Pathway: phosphatidylinositol signaling pathway (signal transduction) in Cynoglossus semilaevis.
